Presynaptic nicotinic acetylcholine receptors

Organism: Bos taurus
Source: Reactome R-BTA-622323; GO: chemical synaptic transmission (GO:0007268)

Inferred computationally, by protein orthology, from the curated human pathway; names of forms and residue numbers follow that pathway's proteins.

Evidence (PubMed): 9023878

Part of: Acetylcholine binding and downstream events
Child pathways:
- Highly calcium permeable nicotinic acetylcholine receptors
- Highly sodium permeable postsynaptic acetylcholine nicotinic receptors

Participating genes (sub-pathways included) (12): CHRNA1, CHRNA2, CHRNA3, CHRNA4, CHRNA5, CHRNA6, CHRNB2, CHRNB3, CHRNB4, CHRND, CHRNE, CHRNG